Metabolic network rhea_KORVE of Koribacter versatilis (strain Ellin345): one group of reactions.

- H(+) (translocated) <=> H(+) [generic compartment 1]
- [protein]-peptidylproline (omega=0) <=> [protein]-peptidylproline (omega=180) [generic compartment 1]. Genes: Acid345_1561

Group: reactions without an EC number
